Glutathione biosynthesis in Leptotrombidium deliense

Class: Sulfur metabolism. Proteins placed by automatic annotation (unreviewed entries).

Sub-pathway: glutathione from L-cysteine and L-glutamate
Step 1 of 2: glutamate--cysteine ligase (EC 6.3.2.2). Genes: B4U80_10698 (A0A443RVP5), B4U80_12268 (A0A443RW31), B4U80_06134 (A0A443RXM3), B4U80_00417 (A0A443S056), B4U80_03162 (A0A443S693), B4U80_01146 (A0A443SG22), B4U80_08727 (A0A443SHV0)
  L-cysteine + L-glutamate + ATP = gamma-L-glutamyl-L-cysteine + ADP + phosphate + H(+) [RHEA:13285]
Step 2 of 2: glutathione synthase (EC 6.3.2.3). Genes: B4U80_04449 (A0A443SLY2)
  gamma-L-glutamyl-L-cysteine + glycine + ATP = glutathione + ADP + phosphate + H(+) [RHEA:13557]

Not placed at a step:
Other members. Genes: B4U80_09135 (A0A443SP45)
